Pathway: Fatty acid biosynthesis - Candidatus Nitrosacidococcus tergens
KEGG pathway ntg00061
Organism: Candidatus Nitrosacidococcus tergens (Prokaryotes > Bacteria > other Gammaproteobacteria > Nitrosacidococcus)
Genes are placed on KEGG's reference pathway by orthology. The organism may not use every step.
Only part of this genome's gene assignments is listed here.
Class: Metabolism > Lipid metabolism

Fatty acid biosynthesis, elongation (module M00083, complete in this genome):
1) Acetyl-[acyl-carrier protein] + Malonyl-[acyl-carrier protein] => Acetoacetyl-[acp]. Acetyl-[acyl-carrier protein] + Malonyl-[acyl-carrier protein] <=> Acetoacetyl-[acp] + CO2 + Acyl-carrier protein (R04355, EC 2.3.1.179, 2.3.1.41). Catalysed by 3-oxoacyl-[acyl-carrier-protein] synthase I: fabB (NSCAC_0973); 3-oxoacyl-[acyl-carrier-protein] synthase II: fabF (NSCAC_0913).
2) Acetoacetyl-[acp] <=> (3R)-3-Hydroxybutanoyl-[acyl-carrier protein]. (3R)-3-Hydroxybutanoyl-[acyl-carrier protein] + NADP+ <=> Acetoacetyl-[acp] + NADPH + H+ (R04533, EC 1.1.1.100). Catalysed by 3-oxoacyl-[acyl-carrier protein] reductase: fabG (NSCAC_0915).
3) (3R)-3-Hydroxybutanoyl-[acyl-carrier protein] <=> But-2-enoyl-[acyl-carrier protein]. (3R)-3-Hydroxybutanoyl-[acyl-carrier protein] <=> But-2-enoyl-[acyl-carrier protein] + H2O (R04428, EC 4.2.1.59). Catalysed by 3-hydroxyacyl-[acyl-carrier protein] dehydratase / trans-2-decenoyl-[acyl-carrier protein] isomerase: fabA (NSCAC_0580); 3-hydroxyacyl-[acyl-carrier-protein] dehydratase: fabZ (NSCAC_0409).
4) But-2-enoyl-[acyl-carrier protein] <=> Butyryl-[acp]. Butyryl-[acp] + NAD+ <=> But-2-enoyl-[acyl-carrier protein] + NADH + H+ (R04429, EC 1.3.1.9). Catalysed by enoyl-[acyl-carrier protein] reductase I: fabI (NSCAC_1231). Alternatively: Butyryl-[acp] + NADP+ <=> But-2-enoyl-[acyl-carrier protein] + NADPH + H+ (R04430, EC 1.3.1.10). Catalysed by enoyl-[acyl-carrier protein] reductase I: fabI.
5) Butyryl-[acp] + Malonyl-[acyl-carrier protein] => 3-Oxohexanoyl-[acp]. Butyryl-[acp] + Malonyl-[acyl-carrier protein] <=> 3-Oxohexanoyl-[acp] + CO2 + Acyl-carrier protein (R04952, EC 2.3.1.179, 2.3.1.41). Catalysed by 3-oxoacyl-[acyl-carrier-protein] synthase I: fabB; 3-oxoacyl-[acyl-carrier-protein] synthase II: fabF.
6) 3-Oxohexanoyl-[acp] <=> (3R)-3-Hydroxyhexanoyl-[acyl-carrier protein]. (3R)-3-Hydroxyhexanoyl-[acyl-carrier protein] + NADP+ <=> 3-Oxohexanoyl-[acp] + NADPH + H+ (R04953, EC 1.1.1.100). Catalysed by 3-oxoacyl-[acyl-carrier protein] reductase: fabG.
7) (3R)-3-Hydroxyhexanoyl-[acyl-carrier protein] <=> trans-Hex-2-enoyl-[acp]. (3R)-3-Hydroxyhexanoyl-[acyl-carrier protein] <=> trans-Hex-2-enoyl-[acp] + H2O (R04954, EC 4.2.1.59). Catalysed by 3-hydroxyacyl-[acyl-carrier protein] dehydratase / trans-2-decenoyl-[acyl-carrier protein] isomerase: fabA; 3-hydroxyacyl-[acyl-carrier-protein] dehydratase: fabZ.
8) trans-Hex-2-enoyl-[acp] <=> Hexanoyl-[acp]. Hexanoyl-[acp] + NAD+ <=> trans-Hex-2-enoyl-[acp] + NADH + H+ (R04955, EC 1.3.1.9). Catalysed by enoyl-[acyl-carrier protein] reductase I: fabI. Alternatively: Hexanoyl-[acp] + NADP+ <=> trans-Hex-2-enoyl-[acp] + NADPH + H+ (R04956, EC 1.3.1.10). Catalysed by enoyl-[acyl-carrier protein] reductase I: fabI.
9) Hexanoyl-[acp] + Malonyl-[acyl-carrier protein] => 3-Oxooctanoyl-[acp]. Hexanoyl-[acp] + Malonyl-[acyl-carrier protein] <=> 3-Oxooctanoyl-[acp] + CO2 + Acyl-carrier protein (R04957, EC 2.3.1.179, 2.3.1.41). Catalysed by 3-oxoacyl-[acyl-carrier-protein] synthase I: fabB; 3-oxoacyl-[acyl-carrier-protein] synthase II: fabF.
10) 3-Oxooctanoyl-[acp] <=> (3R)-3-Hydroxyoctanoyl-[acyl-carrier protein]. (3R)-3-Hydroxyoctanoyl-[acyl-carrier protein] + NADP+ <=> 3-Oxooctanoyl-[acp] + NADPH + H+ (R04536, EC 1.1.1.100). Catalysed by 3-oxoacyl-[acyl-carrier protein] reductase: fabG.
11) (3R)-3-Hydroxyoctanoyl-[acyl-carrier protein] <=> trans-Oct-2-enoyl-[acp]. (3R)-3-Hydroxyoctanoyl-[acyl-carrier protein] <=> trans-Oct-2-enoyl-[acp] + H2O (R04537, EC 4.2.1.59). Catalysed by 3-hydroxyacyl-[acyl-carrier protein] dehydratase / trans-2-decenoyl-[acyl-carrier protein] isomerase: fabA; 3-hydroxyacyl-[acyl-carrier-protein] dehydratase: fabZ.
12) trans-Oct-2-enoyl-[acp] <=> Octanoyl-[acp]. Octanoyl-[acp] + NAD+ <=> trans-Oct-2-enoyl-[acp] + NADH + H+ (R04958, EC 1.3.1.9). Catalysed by enoyl-[acyl-carrier protein] reductase I: fabI. Alternatively: Octanoyl-[acp] + NADP+ <=> trans-Oct-2-enoyl-[acp] + NADPH + H+ (R04959, EC 1.3.1.10). Catalysed by enoyl-[acyl-carrier protein] reductase I: fabI.
13) Octanoyl-[acp] + Malonyl-[acyl-carrier protein] => 3-Oxodecanoyl-[acp]. Octanoyl-[acp] + Malonyl-[acyl-carrier protein] <=> 3-Oxodecanoyl-[acp] + CO2 + Acyl-carrier protein (R04960, EC 2.3.1.179, 2.3.1.41). Catalysed by 3-oxoacyl-[acyl-carrier-protein] synthase I: fabB; 3-oxoacyl-[acyl-carrier-protein] synthase II: fabF.
14) 3-Oxodecanoyl-[acp] <=> (3R)-3-Hydroxydecanoyl-[acyl-carrier protein]. (3R)-3-Hydroxydecanoyl-[acyl-carrier protein] + NADP+ <=> 3-Oxodecanoyl-[acp] + NADPH (R04534, EC 1.1.1.100). Catalysed by 3-oxoacyl-[acyl-carrier protein] reductase: fabG.
15) (3R)-3-Hydroxydecanoyl-[acyl-carrier protein] <=> trans-Dec-2-enoyl-[acp]. (3R)-3-Hydroxydecanoyl-[acyl-carrier protein] <=> trans-Dec-2-enoyl-[acp] + H2O (R04535, EC 4.2.1.59). Catalysed by 3-hydroxyacyl-[acyl-carrier protein] dehydratase / trans-2-decenoyl-[acyl-carrier protein] isomerase: fabA; 3-hydroxyacyl-[acyl-carrier-protein] dehydratase: fabZ.
16) trans-Dec-2-enoyl-[acp] <=> Decanoyl-[acp]. Decanoyl-[acp] + NAD+ <=> trans-Dec-2-enoyl-[acp] + NADH + H+ (R04961, EC 1.3.1.9). Catalysed by enoyl-[acyl-carrier protein] reductase I: fabI. Alternatively: Decanoyl-[acp] + NADP+ <=> trans-Dec-2-enoyl-[acp] + NADPH + H+ (R04962, EC 1.3.1.10). Catalysed by enoyl-[acyl-carrier protein] reductase I: fabI.
17) Decanoyl-[acp] + Malonyl-[acyl-carrier protein] => 3-Oxododecanoyl-[acp]. Decanoyl-[acp] + Malonyl-[acyl-carrier protein] <=> 3-Oxododecanoyl-[acp] + CO2 + Acyl-carrier protein (R04963, EC 2.3.1.179, 2.3.1.41). Catalysed by 3-oxoacyl-[acyl-carrier-protein] synthase I: fabB; 3-oxoacyl-[acyl-carrier-protein] synthase II: fabF.
18) 3-Oxododecanoyl-[acp] <=> (3R)-3-Hydroxydodecanoyl-[acyl-carrier protein]. (3R)-3-Hydroxydodecanoyl-[acyl-carrier protein] + NADP+ <=> 3-Oxododecanoyl-[acp] + NADPH + H+ (R04964, EC 1.1.1.100). Catalysed by 3-oxoacyl-[acyl-carrier protein] reductase: fabG.
19) (3R)-3-Hydroxydodecanoyl-[acyl-carrier protein] <=> trans-Dodec-2-enoyl-[acp]. (3R)-3-Hydroxydodecanoyl-[acyl-carrier protein] <=> trans-Dodec-2-enoyl-[acp] + H2O (R04965, EC 4.2.1.59). Catalysed by 3-hydroxyacyl-[acyl-carrier protein] dehydratase / trans-2-decenoyl-[acyl-carrier protein] isomerase: fabA; 3-hydroxyacyl-[acyl-carrier-protein] dehydratase: fabZ.
20) trans-Dodec-2-enoyl-[acp] <=> Dodecanoyl-[acyl-carrier protein]. Dodecanoyl-[acyl-carrier protein] + NAD+ <=> trans-Dodec-2-enoyl-[acp] + NADH + H+ (R04724, EC 1.3.1.9). Catalysed by enoyl-[acyl-carrier protein] reductase I: fabI. Alternatively: Dodecanoyl-[acyl-carrier protein] + NADP+ <=> trans-Dodec-2-enoyl-[acp] + NADPH + H+ (R04725, EC 1.3.1.10). Catalysed by enoyl-[acyl-carrier protein] reductase I: fabI.
21) Dodecanoyl-[acyl-carrier protein] + Malonyl-[acyl-carrier protein] => 3-Oxotetradecanoyl-[acp]. Dodecanoyl-[acyl-carrier protein] + Malonyl-[acyl-carrier protein] <=> 3-Oxotetradecanoyl-[acp] + CO2 + Acyl-carrier protein (R04726, EC 2.3.1.179, 2.3.1.41). Catalysed by 3-oxoacyl-[acyl-carrier-protein] synthase I: fabB; 3-oxoacyl-[acyl-carrier-protein] synthase II: fabF.
22) 3-Oxotetradecanoyl-[acp] <=> (3R)-3-Hydroxytetradecanoyl-[acyl-carrier protein]. (3R)-3-Hydroxytetradecanoyl-[acyl-carrier protein] + NADP+ <=> 3-Oxotetradecanoyl-[acp] + NADPH + H+ (R04566, EC 1.1.1.100). Catalysed by 3-oxoacyl-[acyl-carrier protein] reductase: fabG.
23) (3R)-3-Hydroxytetradecanoyl-[acyl-carrier protein] <=> trans-Tetradec-2-enoyl-[acp]. (3R)-3-Hydroxytetradecanoyl-[acyl-carrier protein] <=> trans-Tetradec-2-enoyl-[acp] + H2O (R04568, EC 4.2.1.59). Catalysed by 3-hydroxyacyl-[acyl-carrier protein] dehydratase / trans-2-decenoyl-[acyl-carrier protein] isomerase: fabA; 3-hydroxyacyl-[acyl-carrier-protein] dehydratase: fabZ.
24) trans-Tetradec-2-enoyl-[acp] <=> Tetradecanoyl-[acp]. Tetradecanoyl-[acp] + NAD+ <=> trans-Tetradec-2-enoyl-[acp] + NADH + H+ (R04966, EC 1.3.1.9). Catalysed by enoyl-[acyl-carrier protein] reductase I: fabI. Alternatively: Tetradecanoyl-[acp] + NADP+ <=> trans-Tetradec-2-enoyl-[acp] + NADPH + H+ (R04967, EC 1.3.1.10). Catalysed by enoyl-[acyl-carrier protein] reductase I: fabI.
25) Tetradecanoyl-[acp] + Malonyl-[acyl-carrier protein] => 3-Oxohexadecanoyl-[acp]. Tetradecanoyl-[acp] + Malonyl-[acyl-carrier protein] <=> 3-Oxohexadecanoyl-[acp] + CO2 + Acyl-carrier protein (R04968, EC 2.3.1.179, 2.3.1.41). Catalysed by 3-oxoacyl-[acyl-carrier-protein] synthase I: fabB; 3-oxoacyl-[acyl-carrier-protein] synthase II: fabF.
26) 3-Oxohexadecanoyl-[acp] <=> (3R)-3-Hydroxypalmitoyl-[acyl-carrier protein]. (3R)-3-Hydroxypalmitoyl-[acyl-carrier protein] + NADP+ <=> 3-Oxohexadecanoyl-[acp] + NADPH + H+ (R04543, EC 1.1.1.100). Catalysed by 3-oxoacyl-[acyl-carrier protein] reductase: fabG.
27) (3R)-3-Hydroxypalmitoyl-[acyl-carrier protein] <=> trans-Hexadec-2-enoyl-[acp]. (3R)-3-Hydroxypalmitoyl-[acyl-carrier protein] <=> trans-Hexadec-2-enoyl-[acp] + H2O (R04544, EC 4.2.1.59). Catalysed by 3-hydroxyacyl-[acyl-carrier protein] dehydratase / trans-2-decenoyl-[acyl-carrier protein] isomerase: fabA; 3-hydroxyacyl-[acyl-carrier-protein] dehydratase: fabZ.
28) trans-Hexadec-2-enoyl-[acp] <=> Hexadecanoyl-[acp]. Hexadecanoyl-[acp] + NAD+ <=> trans-Hexadec-2-enoyl-[acp] + NADH + H+ (R04969, EC 1.3.1.9). Catalysed by enoyl-[acyl-carrier protein] reductase I: fabI. Alternatively: Hexadecanoyl-[acp] + NADP+ <=> trans-Hexadec-2-enoyl-[acp] + NADPH + H+ (R04970, EC 1.3.1.10). Catalysed by enoyl-[acyl-carrier protein] reductase I: fabI.

Fatty acid biosynthesis, initiation (module M00082, complete in this genome):
1) Acetyl-CoA <=> Malonyl-CoA. ATP + Acetyl-CoA + HCO3- <=> ADP + Orthophosphate + Malonyl-CoA (R00742, EC 6.4.1.2). Catalysed by acetyl-CoA carboxylase, biotin carboxylase subunit: accC (NSCAC_1550); acetyl-CoA carboxylase carboxyl transferase subunit alpha: accA (NSCAC_0792); acetyl-CoA carboxylase carboxyl transferase subunit beta: accD (NSCAC_1066); acetyl-CoA carboxylase biotin carboxyl carrier protein: accB (NSCAC_1549).
2) Malonyl-CoA => Malonyl-[acyl-carrier protein]. Malonyl-CoA + Acyl-carrier protein <=> CoA + Malonyl-[acyl-carrier protein] (R01626, EC 2.3.1.39). Catalysed by [acyl-carrier-protein] S-malonyltransferase: fabD (NSCAC_0916).
3) From the substrate of step 1: Acetyl-CoA => Acetyl-[acyl-carrier protein]. Reaction R01624.
4) Acetyl-[acyl-carrier protein] + Malonyl-[acyl-carrier protein] => Acetoacetyl-[acp]. Reaction R04355 (fabB, fabF), as in step 1 of module M00083.
- Alternative to steps 3-4: Acetyl-CoA + Malonyl-[acyl-carrier protein] => Acetoacetyl-[acp]. Acetyl-CoA + Malonyl-[acyl-carrier protein] <=> Acetoacetyl-[acp] + CoA + CO2 (R10707, EC 2.3.1.180). Catalysed by 3-oxoacyl-[acyl-carrier-protein] synthase III: fabH (NSCAC_0917).

Further reactions:
- Hexadecanoic acid => Palmitoyl-CoA. ATP + Hexadecanoic acid + CoA <=> AMP + Palmitoyl-CoA + Diphosphate (R01280, EC 6.2.1.3). Catalysed by long-chain-fatty-acid---CoA ligase: NSCAC_0961.
- Acyl-[acyl-carrier protein] + Malonyl-[acyl-carrier protein] => 3-Oxoacyl-[acyl-carrier protein]. Acyl-[acyl-carrier protein] + Malonyl-[acyl-carrier protein] <=> 3-Oxoacyl-[acyl-carrier protein] + CO2 + Acyl-carrier protein (R02768, EC 2.3.1.179, 2.3.1.41). Catalysed by 3-oxoacyl-[acyl-carrier-protein] synthase I: fabB; 3-oxoacyl-[acyl-carrier-protein] synthase II: fabF.
- 3-Oxoacyl-[acyl-carrier protein] <=> (3R)-3-Hydroxyacyl-[acyl-carrier protein]. (3R)-3-Hydroxyacyl-[acyl-carrier protein] + NADP+ <=> 3-Oxoacyl-[acyl-carrier protein] + NADPH + H+ (R02767, EC 1.1.1.100). Catalysed by 3-oxoacyl-[acyl-carrier protein] reductase: fabG.
- (3R)-3-Hydroxyacyl-[acyl-carrier protein] <=> trans-2,3-Dehydroacyl-[acyl-carrier protein]. (3R)-3-Hydroxyacyl-[acyl-carrier protein] <=> trans-2,3-Dehydroacyl-[acyl-carrier protein] + H2O (R10208, EC 4.2.1.59). Catalysed by 3-hydroxyacyl-[acyl-carrier protein] dehydratase / trans-2-decenoyl-[acyl-carrier protein] isomerase: fabA; 3-hydroxyacyl-[acyl-carrier-protein] dehydratase: fabZ.
- trans-2,3-Dehydroacyl-[acyl-carrier protein] <=> Acyl-[acyl-carrier protein]. Acyl-[acyl-carrier protein] + NAD+ <=> trans-2,3-Dehydroacyl-[acyl-carrier protein] + NADH + H+ (R01403, EC 1.3.1.9). Catalysed by enoyl-[acyl-carrier protein] reductase I: fabI.
- trans-2,3-Dehydroacyl-[acyl-carrier protein] <=> Acyl-[acyl-carrier protein]. Acyl-[acyl-carrier protein] + NADP+ <=> trans-2,3-Dehydroacyl-[acyl-carrier protein] + NADPH + H+ (R01404, EC 1.3.1.10). Catalysed by enoyl-[acyl-carrier protein] reductase I: fabI.
- Hexadecanoyl-[acp] + Malonyl-[acyl-carrier protein] => 3-Oxostearoyl-[acp]. Hexadecanoyl-[acp] + Malonyl-[acyl-carrier protein] <=> 3-Oxostearoyl-[acp] + Acyl-carrier protein + CO2 (R07762, EC 2.3.1.179, 2.3.1.41). Catalysed by 3-oxoacyl-[acyl-carrier-protein] synthase I: fabB; 3-oxoacyl-[acyl-carrier-protein] synthase II: fabF.
- 3-Oxostearoyl-[acp] <=> (3R)-3-Hydroxyoctadecanoyl-[acyl-carrier protein]. 3-Oxostearoyl-[acp] + NADPH + H+ <=> (3R)-3-Hydroxyoctadecanoyl-[acyl-carrier protein] + NADP+ (R07763, EC 1.1.1.100). Catalysed by 3-oxoacyl-[acyl-carrier protein] reductase: fabG.
- (3R)-3-Hydroxyoctadecanoyl-[acyl-carrier protein] <=> (2E)-Octadecenoyl-[acp]. (3R)-3-Hydroxyoctadecanoyl-[acyl-carrier protein] <=> (2E)-Octadecenoyl-[acp] + H2O (R07764, EC 2.3.1.-, 4.2.1.-). Catalysed by 3-hydroxyacyl-[acyl-carrier-protein] dehydratase: fabZ.
- (2E)-Octadecenoyl-[acp] <=> Octadecanoyl-[acyl-carrier protein]. (2E)-Octadecenoyl-[acp] + NADH + H+ <=> Octadecanoyl-[acyl-carrier protein] + NAD+ (R07765, EC 1.3.1.9). Catalysed by enoyl-[acyl-carrier protein] reductase I: fabI.
- trans-Dec-2-enoyl-[acp] <=> cis-Dec-3-enoyl-[acp] (R07639, EC 5.3.3.14). Catalysed by 3-hydroxyacyl-[acyl-carrier protein] dehydratase / trans-2-decenoyl-[acyl-carrier protein] isomerase: fabA.
- Long-chain fatty acid => Long-chain acyl-CoA. ATP + Long-chain fatty acid + CoA <=> AMP + Diphosphate + Long-chain acyl-CoA (R00390, EC 6.2.1.3). Catalysed by long-chain-fatty-acid---CoA ligase: NSCAC_0961.

Modules complete in this genome:
- beta-Oxidation, acyl-CoA synthesis (M00086)
- Fatty acid biosynthesis, initiation (M00082)
- Fatty acid biosynthesis, elongation (M00083)
